Pentose phosphate pathway in Paracoccus sanguinis DSM 29303
Subsystem of EMBL GEMs Paracoccus sanguinis DSM 29303, a genome-scale metabolic model of Paracoccus sanguinis DSM 29303. It holds 11 reactions and 9 genes.
The model file names no subsystems; reactions are grouped by the subsystem or pathway that their identifiers have in BiGG, VMH, KEGG or MetaCyc, so a group may be only a fragment of its pathway.

1. Glucose 6-phosphate dehydrogenase (G6PDH2r), EC 1.1.1.49
   D-Glucose 6-phosphate + Nicotinamide adenine dinucleotide phosphate ⇌ 6-phospho-D-glucono-1,5-lactone + H+ + Nicotinamide adenine dinucleotide phosphate - reduced  (cytosol)
   Genes: WP_036707787.1

2. 6-phosphogluconolactonase (PGL), EC 3.1.1.31
   6-phospho-D-glucono-1,5-lactone + H2O → 6-Phospho-D-gluconate + H+  (cytosol)
   Genes: WP_036733689.1

3. 6-phosphogluconate dehydratase (EDD), EC 4.2.1.12
   6-Phospho-D-gluconate → 2-Dehydro-3-deoxy-D-gluconate 6-phosphate + H2O  (cytosol)
   Genes: WP_036734561.1

4. 2-dehydro-3-deoxy-phosphogluconate aldolase (EDA), EC 4.1.2.55
   2-Dehydro-3-deoxy-D-gluconate 6-phosphate → Glyceraldehyde 3-phosphate + Pyruvate  (cytosol)
   Genes: WP_036735831.1

5. Transaldolase (TALA), EC 2.2.1.2
   Glyceraldehyde 3-phosphate + Sedoheptulose 7-phosphate ⇌ D-Erythrose 4-phosphate + D-Fructose 6-phosphate  (cytosol)
   Genes: WP_036704902.1

6. Transketolase (TKT2), EC 2.2.1.1
   D-Erythrose 4-phosphate + D-Xylulose 5-phosphate ⇌ D-Fructose 6-phosphate + Glyceraldehyde 3-phosphate  (cytosol)
   Genes: WP_074826973.1

7. Transketolase (TKT1), EC 2.2.1.1
   Alpha-D-Ribose 5-phosphate + D-Xylulose 5-phosphate ⇌ Glyceraldehyde 3-phosphate + Sedoheptulose 7-phosphate  (cytosol)
   Genes: WP_074826973.1

8. Glucose 6 phosphate isomerase (G6PI), EC 5.3.1.9
   D-Glucose 6-phosphate ⇌ Beta D glucose 6 phosphate  (cytosol)
   Genes: WP_036733691.1

9. Beta-D-Glucose-6-phosphate NADP+ 1-oxoreductase (G6PBDH), EC 1.1.1.49
   Nicotinamide adenine dinucleotide phosphate + Beta D glucose 6 phosphate → 6-phospho-D-glucono-1,5-lactone + H+ + Nicotinamide adenine dinucleotide phosphate - reduced  (cytosol)
   Genes: WP_036707787.1

10. Ribose-5-phosphate isomerase (RPI), EC 5.3.1.6
   Alpha-D-Ribose 5-phosphate ⇌ D-Ribulose 5-phosphate  (cytosol)
   Genes: WP_036702066.1

11. Ribulose 5-phosphate 3-epimerase (RPE), EC 5.1.3.1
   D-Ribulose 5-phosphate ⇌ D-Xylulose 5-phosphate  (cytosol)
   Genes: WP_036735203.1

Genes: WP_036735831.1, WP_036734561.1, WP_036707787.1, WP_036733691.1, WP_036733689.1, WP_036735203.1, WP_036702066.1, WP_036704902.1, WP_074826973.1